Aminoacyl-tRNA synthetases in Thermodesulfovibrio yellowstonii DSM 11347

Genome GCF_000020985.1 (Other_Bacteria); 22 of 26 orthologous groups present.

- AlaS, Alanyl-tRNA synthetase (COG0013; EC 6.1.1.7): THEYE_RS02665 (WP_012545089.1, 875 aa)
- ArgS, Arginyl-tRNA synthetase (COG0018; EC 6.1.1.19): THEYE_RS03120 (WP_012546374.1, 538 aa)
- AspS, Aspartyl-tRNA synthetase (COG0173; EC 6.1.1.12): THEYE_RS03065 (WP_012546812.1, 594 aa)
- CysS, Cysteinyl-tRNA synthetase (COG0215; EC 6.1.1.16): THEYE_RS09750 (WP_012546384.1, 487 aa)
- GatA, Asp-tRNAAsn/Glu-tRNAGln amidotransferase A subunit or related amidase (COG0154; EC 6.3.5.7): THEYE_RS05695 (WP_012546781.1, 484 aa)
- GatB, Asp-tRNAAsn/Glu-tRNAGln amidotransferase B subunit (COG0064): THEYE_RS05700 (WP_012545415.1, 475 aa)
- GatC, Asp-tRNAAsn/Glu-tRNAGln amidotransferase C subunit (COG0721): THEYE_RS09260 (WP_012544984.1, 95 aa)
- GlyS, Glycyl-tRNA synthetase beta subunit (COG0751; EC 6.1.1.14): THEYE_RS10355 (WP_012544914.1, 679 aa)
- GlyQ, Glycyl-tRNA synthetase alpha subunit (COG0752; EC 6.1.1.14): THEYE_RS10360 (WP_012546794.1, 285 aa)
- HisS, Histidyl-tRNA synthetase (COG0124; EC 6.1.1.21): THEYE_RS08875 (WP_012545147.1, 420 aa)
- IleS, Isoleucyl-tRNA synthetase (COG0060; EC 6.1.1.5): THEYE_RS03250 (WP_012546193.1, 915 aa)
- LeuS, Leucyl-tRNA synthetase (COG0495; EC 6.1.1.4): THEYE_RS05960 (WP_012546871.1, 868 aa)
- LysU, Lysyl-tRNA synthetase (class II) (COG1190; EC 6.1.1.6): THEYE_RS06085 (WP_012545717.1, 494 aa)
- MetG, Methionyl-tRNA synthetase (COG0143; EC 6.1.1.10): THEYE_RS01895 (WP_012545288.1, 642 aa)
- PheS, Phenylalanyl-tRNA synthetase alpha subunit (COG0016; EC 6.1.1.20): THEYE_RS06995 (WP_012546774.1, 334 aa)
- PheT, Phenylalanyl-tRNA synthetase beta subunit (COG0072; EC 6.1.1.20): THEYE_RS06990 (WP_012545282.1, 692 aa)
- ProS, Prolyl-tRNA synthetase (COG0442; EC 6.1.1.15): THEYE_RS05200 (WP_012545094.1, 571 aa)
- SerS, Seryl-tRNA synthetase (COG0172; EC 6.1.1.11): THEYE_RS00085 (WP_012545752.1, 424 aa)
- TrpS, Tryptophanyl-tRNA synthetase (COG0180; EC 6.1.1.2): THEYE_RS08570 (WP_012546811.1, 328 aa)
- TyrS, Tyrosyl-tRNA synthetase (COG0162; EC 6.1.1.1): THEYE_RS01365 (WP_012546544.1, 404 aa)
- ThrS, Threonyl-tRNA synthetase (COG0441; EC 6.1.1.3): THEYE_RS06065 (WP_012545243.1, 617 aa)
- ValS, Valyl-tRNA synthetase (COG0525; EC 6.1.1.9): THEYE_RS04370 (WP_012545538.1, 943 aa)
Not found in this genome: AsnS (COG0017), GRS1 (COG0423), LysS (COG1384), SepRS (COG2024)
